Organism: Quercus lobata
Source: MapMan bin assignment (PLAZA 5.0)

Genes assigned to this bin (3):
- QL03p055976
- ALB3 (63 kDa inner membrane family protein)
- QL01p033029

MapMan bin: Protein translocation > chloroplast > thylakoid membrane SRP insertion system > membrane insertase (ALB3/ALB4)
Identifier: 23.1.7.5
Parent bin: Protein translocation > chloroplast > thylakoid membrane SRP insertion system
